Organism: Vibrio ishigakensis. Proteins placed by automatic annotation (unreviewed entries).

Member: tRNA (guanine(46)-N(7))-methyltransferase (EC 2.1.1.33). Genes: trmB (JCM19231_362, A0A0B8P0F6)
  guanosine(46) in tRNA + S-adenosyl-L-methionine = N(7)-methylguanosine(46) in tRNA + S-adenosyl-L-homocysteine [RHEA:42708]

Pathway: N(7)-methylguanine-tRNA biosynthesis (trna modification) in Vibrio ishigakensis.
